MapMan bin: RNA biosynthesis > RNA polymerase III-dependent transcription > TFIIIe transcription factor complex
Species: Arabidopsis thaliana
Database: MapMan bin assignment (Mercator4 X4, Ensembl Plants 39)
Identifier: 15.4.5
Parent bin: RNA biosynthesis > RNA polymerase III-dependent transcription
Child terms with annotated genes: RNA biosynthesis > RNA polymerase III-dependent transcription > TFIIIe transcription factor complex > RPC82 component (1); RNA biosynthesis > RNA polymerase III-dependent transcription > TFIIIe transcription factor complex > RPC34 component (1); RNA biosynthesis > RNA polymerase III-dependent transcription > TFIIIe transcription factor complex > RPC31 component (2)

RNA biosynthesis > RNA polymerase III-dependent transcription > TFIIIe transcription factor complex > RPC82 component (1):
AT3G49000

RNA biosynthesis > RNA polymerase III-dependent transcription > TFIIIe transcription factor complex > RPC34 component (1):
- AT5G23710 (DNA binding / DNA-directed RNA polymerase)

RNA biosynthesis > RNA polymerase III-dependent transcription > TFIIIe transcription factor complex > RPC31 component (2):
- AT4G35685 (DNA-directed RNA polymerase III subunit)
- AT4G01590 (DNA-directed RNA polymerase III subunit)
